Vitamin B6 metabolism - Tianxiuia mixotrophica
KEGG pathway tmix00750
Organism: Tianxiuia mixotrophica (Prokaryotes > Bacteria > Clostridia > Tianxiuia)
The steps and any description are KEGG's general ones. This genome's genes are matched to them by orthology.
Only part of this genome's gene assignments is listed here.
Class: Metabolism > Metabolism of cofactors and vitamins

Reactions:
D-Ribose 5-phosphate + D-Glyceraldehyde 3-phosphate + L-Glutamine => Pyridoxal phosphate. D-Ribose 5-phosphate + D-Glyceraldehyde 3-phosphate + L-Glutamine <=> Pyridoxal phosphate + L-Glutamate + 3 H2O + Orthophosphate (R10089, EC 4.3.3.6). Catalysed by pyridoxal 5'-phosphate synthase pdxS subunit: pdxS (ACQ4KW_06470).
